Pathway: beta-Lactam resistance - Chondrocystis sp. NIES-4102
KEGG pathway chon01501
Organism: Chondrocystis sp. NIES-4102 (Prokaryotes > Bacteria > Cyanobacteriota > Chondrocystis)
The steps and any description are KEGG's general ones. This genome's genes are matched to them by orthology.
Class: Human Diseases > Drug resistance: antimicrobial

Interactions and regulation (reference wiring, genes placed by orthology):
* Key: -> activation, -| inhibition, => induced expression, =| repressed expression, --- binding, -+- dissociation, ..> indirect effect, -/- lost interaction, ... state change.
* NIES4102_18650 [oxa] -| beta-Lactam antibiotics
* beta-Lactam antibiotics -| NIES4102_07250 [mrdA]; NIES4102_25070 [ftsI]; the complex of NIES4102_09300 [acrB]/NIES4102_37980 [acrB] + NIES4102_37970 [acrA]
* NIES4102_36230 [penP] -| beta-Lactam antibiotics

Genes:
* NIES4102_36230: hypothetical protein [K17836; EC 3.5.2.6]
* NIES4102_37970: secretion protein HlyD [K03585]
* NIES4102_09300: transporter [K18138]
* NIES4102_37980: acriflavin resistance protein [K18138]
* NIES4102_07250: penicillin-binding protein 2 [K05515; EC 3.4.16.4]
* NIES4102_25070: peptidoglycan glycosyltransferase [K03587; EC 3.4.16.4]
* NIES4102_18650: peptidoglycan glycosyltransferase [K17838; EC 3.5.2.6]
